Organism: Rikenella microfusus. Proteins placed by automatic annotation (unreviewed entries).

Sub-pathway: 2-dehydro-3-deoxy-D-gluconate from pectin
Step 4 of 5: 5-dehydro-4-deoxy-D-glucuronate isomerase (EC 5.3.1.17). Genes: kduI (NCTC11190_01678, A0A379MRU5)
  5-dehydro-4-deoxy-D-glucuronate = 3-deoxy-D-glycero-2,5-hexodiulosonate [RHEA:23896]

Pathway: pectin degradation (glycan metabolism) in Rikenella microfusus.
